Protein lipoylation via endogenous pathway in Aquirufa antheringensis

Class: Protein modification. Proteins placed by automatic annotation (unreviewed entries).

Sub-pathway: protein N(6)-(lipoyl)lysine from octanoyl-[acyl-carrier-protein]
Step 1 of 2: lipoyl(octanoyl) transferase (EC 2.3.1.181). Genes: lipB (EWU20_01415, A0A4Q9BG62)
  octanoyl-[ACP] + L-lysyl-[protein] = N(6)-octanoyl-L-lysyl-[protein] + holo-[ACP] + H(+) [RHEA:17665]
Step 2 of 2: lipoyl synthase (EC 2.8.1.8). Genes: lipA (EWU20_05980, A0A4Q9BBB4)
  [[Fe-S] cluster scaffold protein carrying a second [4Fe-4S](2+) cluster] + N(6)-octanoyl-L-lysyl-[protein] + 2 oxidized [2Fe-2S]-[ferredoxin] + 2 S-adenosyl-L-methionine + 4 H(+) = [[Fe-S] cluster scaffold protein] + N(6)-[(R)-dihydrolipoyl]-L-lysyl-[protein] + 4 Fe(3+) + 2 hydrogen sulfide + 2 5'-deoxyadenosine + 2 L-methionine + 2 reduced [2Fe-2S]-[ferredoxin] [RHEA:16585]
